# Teichoic acid biosynthesis - Pseudoalteromonas viridis
KEGG pathway pvb00552
Organism: Pseudoalteromonas viridis (Prokaryotes > Bacteria > other Gammaproteobacteria > Pseudoalteromonas)
Projected from a reference pathway through KEGG orthologs, so not all of it need apply to this organism.
Class: Metabolism > Glycan biosynthesis and metabolism

Teichoic acids (TAs) are a class of cell surface glycopolymers found in the cell wall of Gram-positive bacteria. They are anionic polymers consisting of glycerol phosphate (GroP) or ribitol phosphate (RboP) repeat units linked by phosphodiester bonds. There are two types of teichoic acids: wall teichoic acid (WTA), which is attached to peptidoglycan by a disaccharide linkage unit, and lipoteichoic acid (LTA), which is attached to the plasma membrane by the Glc-DAG anchor. The repat units of both WTA and LTA may further be modified by glycosyl residues and/or D-alanine esters, generating structural variations.

Reactions
* di-trans,poly-cis-Undecaprenyl diphosphate => di-trans,poly-cis-Undecaprenyl phosphate. di-trans,poly-cis-Undecaprenyl diphosphate + H2O <=> di-trans,poly-cis-Undecaprenyl phosphate + Orthophosphate (R05627, EC 3.6.1.27). Catalysed by undecaprenyl-diphosphatase: J5X90_09205; undecaprenyl-diphosphatase: J5X90_06540.
* UDP-N-acetyl-D-glucosamine + di-trans,poly-cis-Undecaprenyl phosphate => N-Acetyl-alpha-D-glucosaminyl-diphospho-ditrans,octacis-undecaprenol. UDP-N-acetyl-D-glucosamine + di-trans,poly-cis-Undecaprenyl phosphate <=> N-Acetyl-alpha-D-glucosaminyl-diphospho-ditrans,octacis-undecaprenol + UMP (R12859, EC 2.7.8.33). Catalysed by UDP-GlcNAc:undecaprenyl-phosphate/decaprenyl-phosphate GlcNAc-1-phosphate transferase: wecA (J5X90_03390).
* UDP-N-acetyl-alpha-D-glucosamine => UDP-2-acetamido-4-dehydro-2,6-dideoxyglucose. UDP-N-acetyl-alpha-D-glucosamine <=> UDP-2-acetamido-4-dehydro-2,6-dideoxyglucose + H2O (R10266, EC 4.2.1.135). Catalysed by UDP-N-acetylglucosamine 4,6-dehydratase: J5X90_03165.
* UDP-D-glucose + 1,2-Diacyl-sn-glycerol => beta-Glc-DAG. UDP-D-glucose + 1,2-Diacyl-sn-glycerol <=> UDP + beta-Glc-DAG (R12898, EC 2.4.1.315). Catalysed by processive 1,2-diacylglycerol beta-glucosyltransferase: J5X90_19050.
* UDP-D-glucose + beta-Glc-DAG => Glc2-DAG. UDP-D-glucose + beta-Glc-DAG <=> UDP + Glc2-DAG (R12899, EC 2.4.1.315). Catalysed by processive 1,2-diacylglycerol beta-glucosyltransferase: J5X90_19050.

Compounds on the reference map, across all species
UDP-N-acetyl-alpha-D-glucosamine; Choline; D-Alanine; CDP-choline; Phosphatidylglycerol; CDP-glycerol; Choline phosphate; 1,2-Diacyl-sn-glycerol; CDP-ribitol; di-trans,poly-cis-Undecaprenyl diphosphate; UDP-2-acetamido-4-dehydro-2,6-dideoxyglucose; di-trans,poly-cis-Undecaprenyl phosphate; N-Acetyl-beta-D-mannosaminyl-(1->4)-N-acetyl-alpha-D-glucosaminyl-diphospho-ditrans,octacis-undecaprenol; UDP-D-glucose; UDP-D-galactose; UDP-N-acetyl-D-glucosamine; UDP-N-acetyl-D-galactosamine; UDP-N-acetyl-D-mannosamine; beta-GlcNAc-P-undecaprenol; N-Acetyl-alpha-D-glucosaminyl-diphospho-ditrans,octacis-undecaprenol; 4-O-[(2R)-1-Glycerophospho]-N-acetyl-beta-D-mannosaminyl-(1->4)-N-acetyl-alpha-D-glucosaminyl-diphospho-ditrans,octacis-undecaprenol; PolyGroP-WTA; alpha-Glycosylated WTA; Und-PP-GlcNAc-ManNAc-GroP-RboP; PolyRboP-WTA; beta-Glycosylated WTA; (Ala)1 (Glc)1 (GlcNAc)1 (Gro)1 (ManNAc)1 (Rib-ol)2 (*)1 (P)3 (PP-Und)1; (GlcNAc)1 (Gro)2 (ManNAc)1 (P)2 (PP-Und)1; (GlcNAc)1 (Gro)2 (ManNAc)1 (Rib-ol)1 (*)1 (P)3 (PP-Und)1; alpha-O-GlcNAcylated WTA; (Ala)1 (GlcNAc)2 (Gro)2 (ManNAc)1 (Rib-ol)1 (*)1 (P)3 (PP-Und)1; beta-O-GlcNAcylated WTA; (Ala)1 (GlcNAc)2 (Gro)2 (ManNAc)1 (Rib-ol)1 (*)1 (P)3 (PP-Und)1; (GlcNAc)2 (Gro)2 (ManNAc)1 (Rib-ol)1 (*)1 (P)3 (PP-Und)1; (Ala)1 (GlcNAc)2 (Gro)2 (ManNAc)1 (Rib-ol)1 (*)1 (P)3 (PP-Und)1; (Ala)1 (Glc)1 (GlcNAc)1 (Gro)2 (ManNAc)1 (*)1 (P)2 (PP-Und)1; beta-Glc-DAG; Glc2-DAG; GroP-Glc2DAG; Polyglycerolphosphate lipoteichoic acid; (DAG)1 (Glc)2 (GlcNAc)1 (Gro)2 (*)1 (P)2; (Ala)1 (DAG)1 (Glc)2 (GlcNAc)1 (Gro)2 (*)1 (P)2; alpha-Glc-DAG; GalGlc-DAG; GroP-Gal-Glc-DAG; Polyglycerolphosphate lipoteichoic acid; Und-P-Gal; (DAG)1 (Gal)2 (Glc)1 (Gro)2 (*)1 (P)2; (Ala)1 (DAG)1 (Gal)2 (Glc)1 (Gro)2 (*)1 (P)2; UDP-AATGal; (FucNAc4N)1 (PP-Und)1; (FucNAc4N)1 (Glc)1 (PP-Und)1; (FucNAc4N)1 (Glc)1 (Rib-ol)1 (P)1 (PP-Und)1; (FucNAc4N)1 (GalNAc)1 (Glc)1 (Rib-ol)1 (P)1 (PP-Und)1; (FucNAc4N)1 (GalNAc)2 (Glc)1 (Rib-ol)1 (P)1 (PP-Und)1; (Cho)1 (FucNAc4N)1 (GalNAc)2 (Glc)1 (Rib-ol)1 (P)2 (PP-Und)1; (Cho)2 (FucNAc4N)1 (GalNAc)2 (Glc)1 (Rib-ol)1 (P)3 (PP-Und)1; (Cho)4 (FucNAc4N)2 (GalNAc)4 (Glc)2 (Rib-ol)2 (*)1 (P)6 (PP-Und)1; (Cho)4 (DAG)1 (FucNAc4N)2 (GalNAc)4 (Glc)3 (Rib-ol)2 (*)1 (P)6

Related pathways
* Glycerolipid metabolism; Terpenoid backbone biosynthesis
